A KEGG organism pathway
Organism: Sphingobium xenophagum (Prokaryotes > Bacteria > Alphaproteobacteria > Sphingobium)
The steps and any description are KEGG's general ones. This genome's genes are matched to them by orthology.

[Genes]
nth (CJD35_00545): endonuclease III [K10773; EC 3.2.2.-, 4.2.99.18]
CJD35_08105: uracil-DNA glycosylase [K03648; EC 3.2.2.27]
CJD35_04830: A/G-specific adenine glycosylase [K03575; EC 3.2.2.31]
CJD35_08865: bifunctional DNA-formamidopyrimidine glycosylase/DNA-(apurinic or apyrimidinic site) lyase [K10563; EC 3.2.2.23, 4.2.99.18]
CJD35_02220: DNA-3-methyladenine glycosylase 2 family protein [K01247; EC 3.2.2.21]
CJD35_03375: uracil-DNA glycosylase [K21929; EC 3.2.2.27]
CJD35_12805: uracil-DNA glycosylase [K21929; EC 3.2.2.27]
xth (CJD35_05590): exodeoxyribonuclease III [K01142; EC 3.1.11.2]
xth (CJD35_09945): exodeoxyribonuclease III [K01142; EC 3.1.11.2]
xth (CJD35_18045): exodeoxyribonuclease III [K01142; EC 3.1.11.2]
xth (CJD35_21160): exodeoxyribonuclease III [K01142; EC 3.1.11.2]
CJD35_07470: DNA polymerase I [K02335; EC 2.7.7.7]
CJD35_01195: DNA ligase (NAD(+)) LigA [K01972; EC 6.5.1.2]

The pathway described above: Base excision repair - Sphingobium xenophagum
KEGG pathway shyd03410
Class: Genetic Information Processing > Replication and repair
